Organism: Solanum tuberosum
Source: MapMan bin assignment (Mercator4 v7, UniTato)

Factor *(PET191) (3):
Soltu.DM.03G035520, Soltu.DM.03G032110, Soltu.DM.11G008130

Metallochaperone *(HCC) (2):
Soltu.DM.09G007580, Soltu.DM.04G021530

2 (1):
Soltu.DM.05G000640

Chaperone *(COX17) (1):
Soltu.DM.07G024330

Trafficking factor *(COX19) (2):
Soltu.DM.03G035520, Soltu.DM.12G010330

Trafficking factor *(COX23) (1):
Soltu.DM.01G030120

Factor *(CMC1) (1):
Soltu.DM.02G006920

Factor *(CMC2) (1):
Soltu.DM.01G042190

MapMan bin: Cellular respiration > oxidative phosphorylation > cytochrome c oxidase complex > assembly > copper insertion
Identifier: 2.4.5.3.1
Parent bin: Cellular respiration > oxidative phosphorylation > cytochrome c oxidase complex > assembly
Child terms with annotated genes: Cellular respiration > oxidative phosphorylation > cytochrome c oxidase complex > assembly > copper insertion > assembly factor *(PET191) (3); Cellular respiration > oxidative phosphorylation > cytochrome c oxidase complex > assembly > copper insertion > metallochaperone *(HCC) (2); 2 > 4 > 5 > 3 > 1 > 2 (1); Cellular respiration > oxidative phosphorylation > cytochrome c oxidase complex > assembly > copper insertion > copper chaperone *(COX17) (1); Cellular respiration > oxidative phosphorylation > cytochrome c oxidase complex > assembly > copper insertion > copper trafficking factor *(COX19) (2); Cellular respiration > oxidative phosphorylation > cytochrome c oxidase complex > assembly > copper insertion > copper trafficking factor *(COX23) (1); Cellular respiration > oxidative phosphorylation > cytochrome c oxidase complex > assembly > copper insertion > assembly factor *(CMC1) (1); Cellular respiration > oxidative phosphorylation > cytochrome c oxidase complex > assembly > copper insertion > assembly factor *(CMC2) (1)
